Model Exported from COBRA Toolbox (Chao-NNU/Pan-genome-sacle-metabolic-model-of-Aspergillus): Reactions with no subsystem (part 6 of 6)
Organism: Aspergillus coremiiformis
1201 reactions and 581 genes.

998. Delta3-Delta2-enoyl-CoA isomerase (5.3.3.8)
   (3E,7Z)-decadienoyl-CoA <=> (2E,7Z)-decadienoyl-CoA  (peroxisome)
   Genes: KAE8350431.1 or KAE8354786.1

999. enoyl-CoA hydratase (4.2.1.17|4.2.1.74), EC 1.1.1.35, 2.3.1.16
   (2E,7Z)-decadienoyl-CoA + water => (R)-3-hydroxy-(7Z)-decenoyl-CoA  (peroxisome)
   Genes: KAE8349246.1 or KAE8350662.1 or KAE8348834.1

1000. 3-hydroxyacyl-CoA dehydrogenase (1.1.1.35|1.1.1.211), EC 2.3.1.16
   (R)-3-hydroxy-(7Z)-decenoyl-CoA + NAD(1-) => 3-oxo-(7Z)-decenoyl-CoA + H+ + NADH(2-)  (peroxisome)
   Genes: KAE8349246.1 or KAE8350662.1 or KAE8348834.1

1001. 3-ketoacyl-CoA thiolase (2.3.1.16)
   3-oxo-(7Z)-decenoyl-CoA + coenzyme A(4-) => (5Z)-octenoyl-CoA + acetyl-CoA(4-) + 2 H+  (peroxisome)
   Genes: KAE8349246.1 or KAE8350662.1 or KAE8348834.1

1002. acyl-CoA oxidase (1.3.3.6)
   (5Z)-octenoyl-CoA + dioxygen => (2E,5Z)-octadienoyl-CoA + hydrogen peroxide  (peroxisome)
   Genes: KAE8353479.1

1003. Delta3-Delta2-enoyl-CoA isomerase (5.3.3.8)
   (2E,5Z)-octadienoyl-CoA <=> (3E,5Z)-octadienoyl-CoA  (peroxisome)
   Genes: KAE8350431.1 or KAE8354786.1

1004. Delta3-Delta2-enoyl-CoA isomerase (5.3.3.8)
   (3E,5Z)-octadienoyl-CoA <=> (2E,4Z)-octadienoyl-CoA  (peroxisome)
   Genes: KAE8350431.1 or KAE8354786.1

1005. 2.4-dienoyl-CoA reductase (NADPH) (1.3.1.34)
   (2E,4Z)-octadienoyl-CoA + H+ + NADPH(4-) => (3E)-octenoyl-CoA + NADP(3-)  (peroxisome)
   Genes: KAE8348782.1

1006. Delta3-Delta2-enoyl-CoA isomerase (5.3.3.8)
   (3E)-octenoyl-CoA <=> (2E)-octenoyl-CoA  (peroxisome)
   Genes: KAE8350431.1 or KAE8354786.1

1007. enoyl-CoA hydratase (4.2.1.17|4.2.1.74), EC 1.1.1.35, 2.3.1.16
   (2E)-octenoyl-CoA + water + 2 H+ => (R)-3-hydroxy-octanoyl-CoA  (peroxisome)
   Genes: KAE8349246.1 or KAE8350662.1 or KAE8348834.1

1008. 3-hydroxyacyl-CoA dehydrogenase (1.1.1.35|1.1.1.211), EC 2.3.1.16
   (R)-3-hydroxy-octanoyl-CoA + NAD(1-) => 3-oxo-octanoyl-CoA + 3 H+ + NADH(2-)  (peroxisome)
   Genes: KAE8349246.1 or KAE8350662.1 or KAE8348834.1

1009. 3-ketoacyl-CoA thiolase (2.3.1.16)
   3-oxo-octanoyl-CoA + coenzyme A(4-) => acetyl-CoA(4-) + hexanoyl-CoA(4-)  (peroxisome)
   Genes: KAE8349246.1 or KAE8350662.1 or KAE8348834.1

1010. Acetyl-CoA:carnitine O-acetyltransferase (2.3.1.7)
   acetyl-CoA(4-) + L-carnitine <=> O-acetyl-L-carnitine + coenzyme A(4-)  (peroxisome)
   Genes: KAE8352346.1

1011. 3-ketoacyl-CoA thiolase (2.3.1.16)
   3-oxo-(9Z,12Z)-Linoleoyl-CoA + coenzyme A(4-) => (7Z,10Z)-hexadecadienoyl-CoA + acetyl-CoA(4-)  (peroxisome)
   Genes: KAE8349246.1 or KAE8350662.1 or KAE8348834.1

1012. acyl-CoA oxidase (1.3.3.6)
   (7Z,10Z)-hexadecadienoyl-CoA + dioxygen => (2E,7Z,10Z)-hexadecatrienoyl-CoA + hydrogen peroxide + 2 H+  (peroxisome)
   Genes: KAE8353479.1

1013. enoyl-CoA hydratase (4.2.1.17|4.2.1.74), EC 1.1.1.35, 2.3.1.16
   (2E,7Z,10Z)-hexadecatrienoyl-CoA + water => (R)-3-hydroxy-(7Z,10Z)-hexadecadienoyl-CoA  (peroxisome)
   Genes: KAE8349246.1 or KAE8350662.1 or KAE8348834.1

1014. 3-hydroxyacyl-CoA dehydrogenase (1.1.1.35|1.1.1.211), EC 2.3.1.16
   (R)-3-hydroxy-(7Z,10Z)-hexadecadienoyl-CoA + NAD(1-) => 3-oxo-(7Z,10Z)-hexadecadienoyl-CoA + H+ + NADH(2-)  (peroxisome)
   Genes: KAE8349246.1 or KAE8350662.1 or KAE8348834.1

1015. 3-ketoacyl-CoA thiolase (2.3.1.16)
   3-oxo-(7Z,10Z)-hexadecadienoyl-CoA + coenzyme A(4-) => (5Z,8Z)-tetradecadienoyl-CoA + acetyl-CoA(4-)  (peroxisome)
   Genes: KAE8349246.1 or KAE8350662.1 or KAE8348834.1

1016. acyl-CoA oxidase (1.3.3.6)
   (5Z,8Z)-tetradecadienoyl-CoA + dioxygen => (2E,5Z,8Z)-tetradecatrienoyl-CoA + hydrogen peroxide + 2 H+  (peroxisome)
   Genes: KAE8353479.1

1017. Delta3-Delta2-enoyl-CoA isomerase (5.3.3.8)
   (2E,5Z,8Z)-tetradecatrienoyl-CoA <=> (3E,5Z,8Z)-tetradecatrienoyl-CoA  (peroxisome)
   Genes: KAE8350431.1 or KAE8354786.1

1018. Delta3-Delta2-enoyl-CoA isomerase (5.3.3.8)
   (3E,5Z,8Z)-tetradecatrienoyl-CoA <=> (2E,4Z,8Z)-tetradecatrienoyl-CoA  (peroxisome)
   Genes: KAE8350431.1 or KAE8354786.1

1019. 2.4-dienoyl-CoA reductase (NADPH) (1.3.1.34)
   (2E,4Z,8Z)-tetradecatrienoyl-CoA + H+ + NADPH(4-) => (3E,8Z)-tetradecadienoyl-CoA + NADP(3-)  (peroxisome)
   Genes: KAE8348782.1

1020. Delta3-Delta2-enoyl-CoA isomerase (5.3.3.8)
   (3E,8Z)-tetradecadienoyl-CoA <=> (2E,8Z)-tetradecadienoyl-CoA  (peroxisome)
   Genes: KAE8350431.1 or KAE8354786.1

1021. enoyl-CoA hydratase (4.2.1.17|4.2.1.74), EC 1.1.1.35, 2.3.1.16
   (2E,8Z)-tetradecadienoyl-CoA + water => (R)-3-hydroxy-(8Z)-tetradecenoyl-CoA  (peroxisome)
   Genes: KAE8349246.1 or KAE8350662.1 or KAE8348834.1

1022. 3-hydroxyacyl-CoA dehydrogenase (1.1.1.35|1.1.1.211), EC 2.3.1.16
   (R)-3-hydroxy-(8Z)-tetradecenoyl-CoA + NAD(1-) => 3-oxo-(8Z)-tetradecenoyl-CoA + H+ + NADH(2-)  (peroxisome)
   Genes: KAE8349246.1 or KAE8350662.1 or KAE8348834.1

1023. 3-ketoacyl-CoA thiolase (2.3.1.16)
   3-oxo-(8Z)-tetradecenoyl-CoA + coenzyme A(4-) => (6Z)-dodecenoyl-CoA + acetyl-CoA(4-)  (peroxisome)
   Genes: KAE8349246.1 or KAE8350662.1 or KAE8348834.1

1024. acyl-CoA oxidase (1.3.3.6)
   (6Z)-dodecenoyl-CoA + 2 H+ + dioxygen => (2E,6Z)-dodecadienoyl-CoA + hydrogen peroxide  (peroxisome)
   Genes: KAE8353479.1

1025. enoyl-CoA hydratase (4.2.1.17|4.2.1.74), EC 1.1.1.35, 2.3.1.16
   (2E,6Z)-dodecadienoyl-CoA + water => (R)-3-hydroxy-(6Z)-dodecenoyl-CoA  (peroxisome)
   Genes: KAE8349246.1 or KAE8350662.1 or KAE8348834.1

1026. 3-hydroxyacyl-CoA dehydrogenase (1.1.1.35|1.1.1.211), EC 2.3.1.16
   (R)-3-hydroxy-(6Z)-dodecenoyl-CoA + NAD(1-) => 3-oxo-(6Z)-dodecenoyl-CoA + H+ + NADH(2-)  (peroxisome)
   Genes: KAE8349246.1 or KAE8350662.1 or KAE8348834.1

1027. 3-ketoacyl-CoA thiolase (2.3.1.16)
   3-oxo-(6Z)-dodecenoyl-CoA + coenzyme A(4-) => (4Z)-decenoyl-CoA + acetyl-CoA(4-)  (peroxisome)
   Genes: KAE8349246.1 or KAE8350662.1 or KAE8348834.1

1028. acyl-CoA oxidase (1.3.3.6)
   (4Z)-decenoyl-CoA + dioxygen => (2E,4Z)-decadienoyl-CoA + hydrogen peroxide  (peroxisome)
   Genes: KAE8353479.1

1029. 2.4-dienoyl-CoA reductase (NADPH) (1.3.1.34)
   (2E,4Z)-decadienoyl-CoA + H+ + NADPH(4-) => (3E)-decenoyl-CoA + NADP(3-)  (peroxisome)
   Genes: KAE8348782.1

1030. Delta3-Delta2-enoyl-CoA isomerase (5.3.3.8)
   (3E)-decenoyl-CoA <=> (2E)-decenoyl-CoA  (peroxisome)
   Genes: KAE8350431.1 or KAE8354786.1

1031. enoyl-CoA hydratase (4.2.1.17|4.2.1.74), EC 1.1.1.35, 2.3.1.16
   (2E)-decenoyl-CoA + water => (R)-3-hydroxy-decanoyl-CoA  (peroxisome)
   Genes: KAE8349246.1 or KAE8350662.1 or KAE8348834.1

1032. 3-hydroxyacyl-CoA dehydrogenase (1.1.1.35|1.1.1.211), EC 2.3.1.16
   (R)-3-hydroxy-decanoyl-CoA + NAD(1-) => 3-oxo-decanoyl-CoA + H+ + NADH(2-)  (peroxisome)
   Genes: KAE8349246.1 or KAE8350662.1 or KAE8348834.1

1033. 3-ketoacyl-CoA thiolase (2.3.1.16)
   3-oxo-decanoyl-CoA + coenzyme A(4-) => acetyl-CoA(4-) + octanoyl-CoA(4-)  (peroxisome)
   Genes: KAE8349246.1 or KAE8350662.1 or KAE8348834.1

1034. acetyl-CoA:oxaloacetate C-acetyltransferase (thioester-hydrolysing) (2.3.3.1|2.3.3.3|2.3.3.16)
   acetyl-CoA(4-) + water + oxaloacetate(2-) => citrate(3-) + coenzyme A(4-) + H+  (peroxisome)
   Genes: KAE8354200.1

1035. 3-ketoacyl-CoA thiolase (2.3.1.16)
   3-oxo-(7Z)-tetradecenoyl-CoA + coenzyme A(4-) => (5Z)-dodecenoyl-CoA + acetyl-CoA(4-)  (peroxisome)
   Genes: KAE8349246.1 or KAE8350662.1 or KAE8348834.1

1036. acyl-CoA oxidase (1.3.3.6)
   (5Z)-dodecenoyl-CoA + dioxygen => (2E,5Z)-dodecadienoyl-CoA + hydrogen peroxide + 2 H+  (peroxisome)
   Genes: KAE8353479.1

1037. Delta3-Delta2-enoyl-CoA isomerase (5.3.3.8)
   (2E,5Z)-dodecadienoyl-CoA <=> (3E,5Z)-dodecadienoyl-CoA  (peroxisome)
   Genes: KAE8350431.1 or KAE8354786.1

1038. Delta3-Delta2-enoyl-CoA isomerase (5.3.3.8)
   (3E,5Z)-dodecadienoyl-CoA <=> (2E,4Z)-dodecadienoyl-CoA  (peroxisome)
   Genes: KAE8350431.1 or KAE8354786.1

1039. 2.4-dienoyl-CoA reductase (NADPH) (1.3.1.34)
   (2E,4Z)-dodecadienoyl-CoA + 3 H+ + NADPH(4-) => (3E)-dodecenoyl-CoA + NADP(3-)  (peroxisome)
   Genes: KAE8348782.1

1040. 3-cis-Dodecenoyl-CoA delta3-cis-delta2-trans-isomerase (5.3.3.8)
   (3E)-dodecenoyl-CoA <=> (2E)-dodecenoyl-CoA  (peroxisome)
   Genes: KAE8350431.1 or KAE8354786.1

1041. enoyl-CoA hydratase (4.2.1.17|4.2.1.74), EC 1.1.1.35, 2.3.1.16
   (2E)-dodecenoyl-CoA + water + 2 H+ => (R)-3-hydroxy-lauroyl-CoA  (peroxisome)
   Genes: KAE8349246.1 or KAE8350662.1 or KAE8348834.1

1042. 3-hydroxyacyl-CoA dehydrogenase (1.1.1.35|1.1.1.211), EC 2.3.1.16
   (R)-3-hydroxy-lauroyl-CoA + NAD(1-) => 3-oxo-lauroyl-CoA + H+ + NADH(2-)  (peroxisome)
   Genes: KAE8349246.1 or KAE8350662.1 or KAE8348834.1

1043. 3-ketoacyl-CoA thiolase (2.3.1.16)
   3-oxo-lauroyl-CoA + coenzyme A(4-) => acetyl-CoA(4-) + decanoyl-CoA  (peroxisome)
   Genes: KAE8349246.1 or KAE8350662.1 or KAE8348834.1

1044. acetyl-CoA:glyoxylate C-acetyltransferase (thioester-hydrolysing. carboxymethyl-forming);L-Malate glyoxylate-lyase (CoA-acetylating) (2.3.3.9)
   acetyl-CoA(4-) + glyoxylate + water => coenzyme A(4-) + H+ + (S)-malate  (peroxisome)
   Genes: KAE8350530.1

1045. 3-ketoacyl-CoA thiolase (2.3.1.16)
   3-oxo-(9Z)-palmitoleoyl-CoA + coenzyme A(4-) + 2 H+ => (7Z)-tetradecenoyl-CoA + acetyl-CoA(4-)  (peroxisome)
   Genes: KAE8349246.1 or KAE8350662.1 or KAE8348834.1

1046. acyl-CoA oxidase (1.3.3.6)
   (7Z)-tetradecenoyl-CoA + 2 H+ + dioxygen => (2E,7Z)-tetradecadienoyl-CoA + hydrogen peroxide  (peroxisome)
   Genes: KAE8353479.1

1047. enoyl-CoA hydratase (4.2.1.17|4.2.1.74), EC 1.1.1.35, 2.3.1.16
   (2E,7Z)-tetradecadienoyl-CoA + water => (R)-3-hydroxy-(7Z)-tetradecenoyl-CoA  (peroxisome)
   Genes: KAE8349246.1 or KAE8350662.1 or KAE8348834.1

1048. 3-hydroxyacyl-CoA dehydrogenase (1.1.1.35|1.1.1.211), EC 2.3.1.16
   (R)-3-hydroxy-(7Z)-tetradecenoyl-CoA + NAD(1-) => 3-oxo-(7Z)-tetradecenoyl-CoA + H+ + NADH(2-)  (peroxisome)
   Genes: KAE8349246.1 or KAE8350662.1 or KAE8348834.1

1049. NADH:ferricytochrome-b5 oxidoreductase (1.6.2.2)_0_1_1_1_1_0_1_1_1_1_0_1_1_1_1_0_1_1_1_1_0_1_1_1_1
   2 ferricytochrome b5 + NADH(2-) <=> 2 ferrocytochrome b5 + H+ + NAD(1-)  (peroxisome)
   Genes: KAE8350648.1

1050. acyl-CoA desaturase (1.14.19.1)_0_1_1_1_1_0_1_1_1_1_0_1_1_1_1_0_1_1_1_1_0_1_1_1_1
   2 ferrocytochrome b5 + 2 H+ + dioxygen + palmitoyl-CoA(4-) => (9Z)-palmitoleoyl-CoA + 2 ferricytochrome b5 + 2 water  (peroxisome)
   Genes: KAE8354100.1 or KAE8350460.1

1051. acyl-CoA oxidase (1.3.3.6)
   (9Z)-palmitoleoyl-CoA + dioxygen => (2E,9Z)-hexadecadienoyl-CoA + hydrogen peroxide + 2 H+  (peroxisome)
   Genes: KAE8353479.1

1052. enoyl-CoA hydratase (4.2.1.17|4.2.1.74), EC 1.1.1.35, 2.3.1.16
   (2E,9Z)-hexadecadienoyl-CoA + water => (R)-3-hydroxy-(9Z)-hexadecenoyl-CoA  (peroxisome)
   Genes: KAE8349246.1 or KAE8350662.1 or KAE8348834.1

1053. 3-hydroxyacyl-CoA dehydrogenase (1.1.1.35|1.1.1.211), EC 2.3.1.16
   (R)-3-hydroxy-(9Z)-hexadecenoyl-CoA + NAD(1-) => 3-oxo-(9Z)-palmitoleoyl-CoA + H+ + NADH(2-)  (peroxisome)
   Genes: KAE8349246.1 or KAE8350662.1 or KAE8348834.1

1054. 3-hydroxyacyl-CoA dehydrogenase (1.1.1.35|1.1.1.211), EC 2.3.1.16
   (R)-3-hydroxy-palmitoyl-CoA + NAD(1-) => 3-oxo-palmitoyl-CoA + H+ + NADH(2-)  (peroxisome)
   Genes: KAE8349246.1 or KAE8350662.1 or KAE8348834.1

1055. 3-ketoacyl-CoA thiolase (2.3.1.16)
   3-oxo-palmitoyl-CoA + coenzyme A(4-) => acetyl-CoA(4-) + myristoyl-CoA(4-)  (peroxisome)
   Genes: KAE8349246.1 or KAE8350662.1 or KAE8348834.1

1056. acyl-CoA oxidase (1.3.3.6)
   dioxygen + myristoyl-CoA(4-) => (2E)-tetradecenoyl-CoA + hydrogen peroxide  (peroxisome)
   Genes: KAE8353479.1

1057. enoyl-CoA hydratase (4.2.1.17|4.2.1.74), EC 1.1.1.35, 2.3.1.16
   (2E)-tetradecenoyl-CoA + water => (S)-3-hydroxytetradecanoyl-CoA  (peroxisome)
   Genes: KAE8349246.1 or KAE8350662.1 or KAE8348834.1

1058. 3-hydroxyacyl-CoA dehydrogenase (1.1.1.35|1.1.1.211), EC 2.3.1.16
   (S)-3-hydroxytetradecanoyl-CoA + NAD(1-) => 3-oxo-tetradecanoyl-CoA + H+ + NADH(2-)  (peroxisome)
   Genes: KAE8349246.1 or KAE8350662.1 or KAE8348834.1

1059. 3-ketoacyl-CoA thiolase (2.3.1.16)
   3-oxo-tetradecanoyl-CoA + coenzyme A(4-) + 2 H+ => acetyl-CoA(4-) + dodecanoyl-CoA  (peroxisome)
   Genes: KAE8349246.1 or KAE8350662.1 or KAE8348834.1

1060. acyl-CoA oxidase (1.3.3.6)
   dodecanoyl-CoA + dioxygen => (2E)-dodecenoyl-CoA + hydrogen peroxide + 2 H+  (peroxisome)
   Genes: KAE8353479.1

1061. 3-hydroxyacyl-CoA dehydrogenase (1.1.1.35|1.1.1.211), EC 2.3.1.16
   (R)-3-hydroxy-hexanoyl-CoA + NAD(1-) => 3-oxo-hexanoyl-CoA + H+ + NADH(2-)  (peroxisome)
   Genes: KAE8349246.1 or KAE8350662.1 or KAE8348834.1

1062. 3-ketoacyl-CoA thiolase (2.3.1.16)
   3-oxo-hexanoyl-CoA + coenzyme A(4-) => acetyl-CoA(4-) + butyryl-CoA(4-)  (peroxisome)
   Genes: KAE8349246.1 or KAE8350662.1 or KAE8348834.1

1063. acyl-CoA oxidase (1.3.3.6)
   butyryl-CoA(4-) + dioxygen => (2E)-crotonoyl-CoA + hydrogen peroxide  (peroxisome)
   Genes: KAE8353479.1

1064. enoyl-CoA hydratase (4.2.1.17|4.2.1.74), EC 1.1.1.35, 2.3.1.16
   (2E)-crotonoyl-CoA + water => (R)-3-hydroxy-butanoyl-CoA  (peroxisome)
   Genes: KAE8349246.1 or KAE8350662.1 or KAE8348834.1

1065. 3-hydroxyacyl-CoA dehydrogenase (1.1.1.35|1.1.1.211), EC 2.3.1.16
   (R)-3-hydroxy-(9Z,12Z,15Z)-alpha-Linolenoyl-CoA + NAD(1-) => 3-oxo-(9Z,12Z,15Z)-alpha-Linolenoyl-CoA + H+ + NADH(2-)  (peroxisome)
   Genes: KAE8349246.1 or KAE8350662.1 or KAE8348834.1

1066. 3-hydroxyacyl-CoA dehydrogenase (1.1.1.35|1.1.1.211), EC 2.3.1.16
   (R)-3-hydroxy-(9Z,12Z)-Linoleoyl-CoA + NAD(1-) => 3-oxo-(9Z,12Z)-Linoleoyl-CoA + H+ + NADH(2-)  (peroxisome)
   Genes: KAE8349246.1 or KAE8350662.1 or KAE8348834.1

1067. 3-hydroxyacyl-CoA dehydrogenase (1.1.1.35|1.1.1.211), EC 2.3.1.16
   (R)-3-hydroxy-hexacosanoyl-CoA + NAD(1-) => 3-oxo-hexacosanoyl-CoA(4-) + H+ + NADH(2-)  (peroxisome)
   Genes: KAE8349246.1 or KAE8350662.1 or KAE8348834.1

1068. 3-ketoacyl-CoA thiolase (2.3.1.16)
   3-oxo-hexacosanoyl-CoA(4-) + coenzyme A(4-) => acetyl-CoA(4-) + tetracosanoyl-CoA  (peroxisome)
   Genes: KAE8349246.1 or KAE8350662.1 or KAE8348834.1

1069. acyl-CoA oxidase (1.3.3.6)
   dioxygen + tetracosanoyl-CoA => (2E)-tetracosenoyl-CoA + hydrogen peroxide  (peroxisome)
   Genes: KAE8353479.1

1070. enoyl-CoA hydratase (4.2.1.17|4.2.1.74)
   (2E)-tetracosenoyl-CoA + water => (R)-3-hydroxy-tetracosanoyl-CoA  (peroxisome)
   Genes: KAE8353949.1

1071. 3-hydroxyacyl-CoA dehydrogenase (1.1.1.35|1.1.1.211), EC 2.3.1.16
   (R)-3-hydroxy-tetracosanoyl-CoA + NAD(1-) => 3-oxo-tetracosanoyl-CoA + H+ + NADH(2-)  (peroxisome)
   Genes: KAE8349246.1 or KAE8350662.1 or KAE8348834.1

1072. 3-ketoacyl-CoA thiolase (2.3.1.16)
   3-oxo-tetracosanoyl-CoA + coenzyme A(4-) => acetyl-CoA(4-) + behenoyl-CoA(4-)  (peroxisome)
   Genes: KAE8349246.1 or KAE8350662.1 or KAE8348834.1

1073. acyl-CoA oxidase (1.3.3.6)
   behenoyl-CoA(4-) + dioxygen => (2E)-docosenoyl-CoA + hydrogen peroxide  (peroxisome)
   Genes: KAE8353479.1

1074. enoyl-CoA hydratase (4.2.1.17|4.2.1.74)
   (2E)-docosenoyl-CoA + water => (3S)-3-hydroxy-docosanoyl-CoA(4-)  (peroxisome)
   Genes: KAE8353949.1

1075. 3-hydroxyacyl-CoA dehydrogenase (1.1.1.35|1.1.1.211), EC 2.3.1.16
   (3S)-3-hydroxy-docosanoyl-CoA(4-) + NAD(1-) => 3-oxo-docosanoyl-CoA(4-) + H+ + NADH(2-)  (peroxisome)
   Genes: KAE8349246.1 or KAE8350662.1 or KAE8348834.1

1076. 3-ketoacyl-CoA thiolase (2.3.1.16)
   3-oxo-docosanoyl-CoA(4-) + coenzyme A(4-) => acetyl-CoA(4-) + icosanoyl-CoA(4-)  (peroxisome)
   Genes: KAE8349246.1 or KAE8350662.1 or KAE8348834.1

1077. acyl-CoA oxidase (1.3.3.6)
   icosanoyl-CoA(4-) + dioxygen => (2E)-icosenoyl-CoA + hydrogen peroxide  (peroxisome)
   Genes: KAE8353479.1

1078. enoyl-CoA hydratase (4.2.1.17|4.2.1.74), EC 1.1.1.35, 2.3.1.16
   (2E)-icosenoyl-CoA + water => (R)-3-hydroxy-icosanoyl-CoA(4-)  (peroxisome)
   Genes: KAE8349246.1 or KAE8350662.1 or KAE8348834.1

1079. 3-hydroxyacyl-CoA dehydrogenase (1.1.1.35|1.1.1.211), EC 2.3.1.16
   (R)-3-hydroxy-icosanoyl-CoA(4-) + NAD(1-) => 3-oxo-icosanoyl-CoA(4-) + H+ + NADH(2-)  (peroxisome)
   Genes: KAE8349246.1 or KAE8350662.1 or KAE8348834.1

1080. 3-ketoacyl-CoA thiolase (2.3.1.16)
   3-oxo-icosanoyl-CoA(4-) + coenzyme A(4-) => acetyl-CoA(4-) + stearoyl-CoA(4-)  (peroxisome)
   Genes: KAE8349246.1 or KAE8350662.1 or KAE8348834.1

1081. acyl-CoA oxidase (1.3.3.6)
   dioxygen + stearoyl-CoA(4-) => (2E)-octadecenoyl-CoA + hydrogen peroxide  (peroxisome)
   Genes: KAE8353479.1

1082. enoyl-CoA hydratase (4.2.1.17|4.2.1.74), EC 1.1.1.35, 2.3.1.16
   (2E)-octadecenoyl-CoA + water => (R)-3-hydroxy-stearoyl-CoA  (peroxisome)
   Genes: KAE8349246.1 or KAE8350662.1 or KAE8348834.1

1083. 3-hydroxyacyl-CoA dehydrogenase (1.1.1.35|1.1.1.211), EC 2.3.1.16
   (R)-3-hydroxy-stearoyl-CoA + NAD(1-) => 3-oxo-stearoyl-CoA + H+ + NADH(2-)  (peroxisome)
   Genes: KAE8349246.1 or KAE8350662.1 or KAE8348834.1

1084. 3-ketoacyl-CoA thiolase (2.3.1.16)
   3-oxo-stearoyl-CoA + coenzyme A(4-) => acetyl-CoA(4-) + palmitoyl-CoA(4-)  (peroxisome)
   Genes: KAE8349246.1 or KAE8350662.1 or KAE8348834.1

1085. acyl-CoA oxidase (1.3.3.6)
   dioxygen + palmitoyl-CoA(4-) => (2E)-hexadecenoyl-CoA + hydrogen peroxide  (peroxisome)
   Genes: KAE8353479.1

1086. enoyl-CoA hydratase (4.2.1.17|4.2.1.74), EC 1.1.1.35, 2.3.1.16
   (2E)-hexadecenoyl-CoA + water => (R)-3-hydroxy-palmitoyl-CoA  (peroxisome)
   Genes: KAE8349246.1 or KAE8350662.1 or KAE8348834.1

1087. palmitoyl-CoA hydrolase (3.1.2.2|3.1.2.22)
   water + palmitoyl-CoA(4-) => coenzyme A(4-) + H+ + palmitate  (peroxisome)
   Genes: KAE8350785.1 or KAE8355563.1 or KAE8350502.1

1088. medium-chain acyl-CoA ligase (6.2.1.1|6.2.1.2)
   ATP(4-) + coenzyme A(4-) + hexanoate => AMP(2-) + hexanoyl-CoA(4-) + diphosphate(3-)  (peroxisome)
   Genes: KAE8350672.1

1089. acyl-CoA oxidase (1.3.3.6)
   hexanoyl-CoA(4-) + dioxygen => (2E)-hexenoyl-CoA + hydrogen peroxide  (peroxisome)
   Genes: KAE8353479.1

1090. enoyl-CoA hydratase (4.2.1.17|4.2.1.74), EC 1.1.1.35, 2.3.1.16
   (2E)-hexenoyl-CoA + water => (R)-3-hydroxy-hexanoyl-CoA  (peroxisome)
   Genes: KAE8349246.1 or KAE8350662.1 or KAE8348834.1

1091. long-chain-fatty-acid:CoA ligase (AMP-forming) (6.2.1.3)
   (9Z,12Z,15Z)-alpha-linolenate + ATP(4-) + coenzyme A(4-) + 2 H+ => (9Z,12Z,15Z)-alpha-linolenoyl-CoA + AMP(2-) + diphosphate(3-)  (peroxisome)
   Genes: KAE8348598.1 or KAE8349095.1

1092. acyl-CoA oxidase (1.3.3.6)
   (9Z,12Z,15Z)-alpha-linolenoyl-CoA + dioxygen => (2E,9Z,12Z,15Z)-alpha-linolenoyl-CoA + hydrogen peroxide  (peroxisome)
   Genes: KAE8353479.1

1093. enoyl-CoA hydratase (4.2.1.17|4.2.1.74), EC 1.1.1.35, 2.3.1.16
   (2E,9Z,12Z,15Z)-alpha-linolenoyl-CoA + water + 2 H+ => (R)-3-hydroxy-(9Z,12Z,15Z)-alpha-Linolenoyl-CoA  (peroxisome)
   Genes: KAE8349246.1 or KAE8350662.1 or KAE8348834.1

1094. long-chain-fatty-acid:CoA ligase (AMP-forming) (6.2.1.3)
   (9Z,12Z)-linoleate + ATP(4-) + coenzyme A(4-) => (9Z,12Z)-linoleoyl-CoA + AMP(2-) + diphosphate(3-)  (peroxisome)
   Genes: KAE8348598.1 or KAE8349095.1

1095. acyl-CoA oxidase (1.3.3.6)
   (9Z,12Z)-linoleoyl-CoA + dioxygen => (2E,9Z,12Z)-linoleoyl-CoA + hydrogen peroxide + 2 H+  (peroxisome)
   Genes: KAE8353479.1

1096. enoyl-CoA hydratase (4.2.1.17|4.2.1.74), EC 1.1.1.35, 2.3.1.16
   (2E,9Z,12Z)-linoleoyl-CoA + water => (R)-3-hydroxy-(9Z,12Z)-Linoleoyl-CoA  (peroxisome)
   Genes: KAE8349246.1 or KAE8350662.1 or KAE8348834.1

1097. long-chain-fatty-acid:CoA ligase (AMP-forming) (6.2.1.3)
   ATP(4-) + coenzyme A(4-) + tridecanoate => AMP(2-) + diphosphate(3-) + tridecanoyl-CoA  (peroxisome)
   Genes: KAE8348598.1 or KAE8349095.1

1098. acyl-CoA hydrolase (3.1.2.2|3.1.2.20)
   water + tridecanoyl-CoA => coenzyme A(4-) + H+ + tridecanoate  (peroxisome)
   Genes: KAE8350785.1 or KAE8355563.1 or KAE8350502.1

1099. long-chain-fatty-acid---CoA ligase (6.2.1.3)
   ATP(4-) + coenzyme A(4-) + palmitate => AMP(2-) + palmitoyl-CoA(4-) + diphosphate(3-)  (peroxisome)
   Genes: KAE8348598.1 or KAE8349095.1

1100. long-chain-fatty-acid---CoA ligase (6.2.1.3)
   (9Z)-hexadecenoate + ATP(4-) + coenzyme A(4-) => (9Z)-palmitoleoyl-CoA + AMP(2-) + diphosphate(3-)  (peroxisome)
   Genes: KAE8348598.1 or KAE8349095.1

1101. long-chain-fatty-acid---CoA ligase (6.2.1.3)
   ATP(4-) + coenzyme A(4-) + H+ + stearate => AMP(2-) + diphosphate(3-) + stearoyl-CoA(4-)  (peroxisome)
   Genes: KAE8348598.1 or KAE8349095.1

1102. stearoyl-CoA hydrolase (3.1.2.2|3.1.2.20)
   water + stearoyl-CoA(4-) => coenzyme A(4-) + 2 H+ + stearate  (peroxisome)
   Genes: KAE8350785.1 or KAE8355563.1 or KAE8350502.1

1103. long-chain-fatty-acid---CoA ligase (6.2.1.3)
   ATP(4-) + coenzyme A(4-) + cerotate => AMP(2-) + hexacosanoyl-CoA + diphosphate(3-)  (peroxisome)
   Genes: KAE8348598.1 or KAE8349095.1

1104. acyl-CoA oxidase (1.3.3.6)
   hexacosanoyl-CoA + dioxygen => (2E)-hexacosenoyl-CoA + hydrogen peroxide  (peroxisome)
   Genes: KAE8353479.1

1105. enoyl-CoA hydratase (4.2.1.17|4.2.1.74), EC 1.1.1.35, 2.3.1.16
   (2E)-hexacosenoyl-CoA + water => (R)-3-hydroxy-hexacosanoyl-CoA  (peroxisome)
   Genes: KAE8349246.1 or KAE8350662.1 or KAE8348834.1

1106. CoA nucleotidohydrolase (3.6.1.-)
   coenzyme A(4-) + water => 2 H+ + D-pantetheine 4'-phosphate(2-) + adenosine 3',5'-bismonophosphate(4-)  (peroxisome)

1107. ATP:pantetheine-4'-phosphate adenylyltransferase (2.7.7.3)
   ATP(4-) + H+ + D-pantetheine 4'-phosphate(2-) => 3'-dephospho-CoA(2-) + diphosphate(3-)  (peroxisome)
   Genes: KAE8352620.1

1108. ATP:dephospho-CoA 3'-phosphotransferase (2.7.1.24)
   ATP(4-) + 3'-dephospho-CoA(2-) => ADP(3-) + coenzyme A(4-) + H+  (peroxisome)
   Genes: KAE8348686.1

1109. Succinate:CoA ligase (ADP-forming) (6.2.1.5)
   ADP(3-) + hydrogenphosphate + succinyl-CoA <=> ATP(4-) + coenzyme A(4-) + succinate(2-)  (peroxisome)
   Genes: KAE8349811.1

1110. ATP:1-phosphatidyl-1D-myo-inositol 3-phosphotransferase (2.7.1.137|2.7.1.154)
   ATP(4-) + 1-phosphatidyl-1D-myo-inositol(1-) => ADP(3-) + H+ + 1-phosphatidyl-1D-myo-inositol 3-phosphate(3-)  (peroxisome)
   Genes: KAE8352795.1

1111. 1-Phosphatidyl-1D-myo-inositol 3-phosphate 3-phosphohydrolase (3.1.3.64|3.1.3.67)
   water + 1-phosphatidyl-1D-myo-inositol 3-phosphate(3-) => hydrogenphosphate + 1-phosphatidyl-1D-myo-inositol(1-)  (peroxisome)
   Genes: KAE8355243.1

1112. ATP:nicotinamide-nucleotide adenylyltransferase (2.7.7.1|2.7.7.18)
   ATP(4-) + H+ + NMN(-) => NAD(1-) + diphosphate(3-)  (peroxisome)
   Genes: KAE8350472.1 or KAE8356460.1

1113. Acetaldehyde:NAD+ oxidoreductase (1.2.1.3|1.2.1.5)
   acetaldehyde + water + NAD(1-) => acetate + 2 H+ + NADH(2-)  (peroxisome)
   Genes: KAE8357041.1 or KAE8352625.1 or KAE8350416.1

1114. Acetate:CoA ligase (AMP-forming) (6.2.1.1)
   acetate + ATP(4-) + coenzyme A(4-) => acetyl-CoA(4-) + AMP(2-) + diphosphate(3-)  (peroxisome)
   Genes: KAE8350672.1

1115. 4-Hydroxyphenylacetaldehyde:NAD+ oxidoreductase (1.2.1.5|1.2.1.29|1.2.1.53)
   (4-hydroxyphenyl)acetaldehyde + water + NAD(1-) => (4-hydroxyphenyl)acetate + 2 H+ + NADH(2-)  (peroxisome)
   Genes: KAE8357041.1 or KAE8352625.1 or KAE8350416.1

1116. 4-Hydroxyphenylacetaldehyde:NADP+ oxidoreductase (1.2.1.5)
   (4-hydroxyphenyl)acetate + 2 H+ + NADPH(4-) => (4-hydroxyphenyl)acetaldehyde + water + NADP(3-)  (peroxisome)
   Genes: KAE8357041.1 or KAE8352625.1 or KAE8350416.1

1117. Isocitrate:NADP+ oxidoreductase (decarboxylating) (1.1.1.42)
   isocitric acid + NADP(3-) => 2-oxoglutarate + carbon dioxide + NADPH(4-)  (peroxisome)
   Genes: KAE8350447.1

1118. Aldehyde:NADP+ oxidoreductase (1.2.1.5)
   2 H+ + NADPH(4-) + phenylacetate => water + NADP(3-) + phenylacetaldehyde  (peroxisome)
   Genes: KAE8357041.1 or KAE8352625.1 or KAE8350416.1

1119. (S)-Malate:NADP+ oxidoreductase(oxaloacetate-decarboxylating) (1.1.1.40)
   (S)-malate + NADP(3-) => carbon dioxide + NADPH(4-) + pyruvate  (peroxisome)
   Genes: KAE8351559.1

1120. pyruvate carboxy-lyase (acetaldehyde-forming) (4.1.1.1)
   H+ + pyruvate => acetaldehyde + carbon dioxide  (peroxisome)
   Genes: KAE8353569.1

1121. Acetaldehyde:NADP+ oxidoreductase(1.2.1.4|1.2.1.5|1.2.1.-)
   acetaldehyde + water + NADP(3-) => acetate + 2 H+ + NADPH(4-)  (peroxisome)
   Genes: KAE8357041.1 or KAE8352625.1 or KAE8350416.1

1122. Phenylacetaldehyde:NAD+ oxidoreductase (1.2.1.5|1.2.1.39)
   water + NAD(1-) + phenylacetaldehyde => 2 H+ + NADH(2-) + phenylacetate  (peroxisome)
   Genes: KAE8357041.1 or KAE8352625.1 or KAE8350416.1

1123. NAD+ phosphohydrolase (3.6.1.9|3.6.1.22)
   water + NAD(1-) => AMP(2-) + 2 H+ + NMN(-)  (peroxisome)
   Genes: KAE8350128.1

1124. 3-hydroxyacyl-CoA dehydrogenase (1.1.1.35|1.1.1.211), EC 2.3.1.16
   (R)-3-hydroxy-(9Z)-tetradecenoyl-CoA + NAD(1-) => 3-oxo-(9Z)-tetradecenoyl-CoA + H+ + NADH(2-)  (peroxisome)
   Genes: KAE8349246.1 or KAE8350662.1 or KAE8348834.1

1125. 3-ketoacyl-CoA thiolase (2.3.1.16)
   3-oxo-(9Z)-tetradecenoyl-CoA + coenzyme A(4-) => (7Z)-dodecenoyl-CoA + acetyl-CoA(4-)  (peroxisome)
   Genes: KAE8349246.1 or KAE8350662.1 or KAE8348834.1

1126. acyl-CoA oxidase (1.3.3.6)
   (7Z)-dodecenoyl-CoA + 2 H+ + dioxygen => (2E,7Z)-dodecadienoyl-CoA + hydrogen peroxide  (peroxisome)
   Genes: KAE8353479.1

1127. enoyl-CoA hydratase (4.2.1.17|4.2.1.74), EC 1.1.1.35, 2.3.1.16
   (2E,7Z)-dodecadienoyl-CoA + water => (R)-3-hydroxy-(7Z)-dodecenoyl-CoA  (peroxisome)
   Genes: KAE8349246.1 or KAE8350662.1 or KAE8348834.1

1128. 3-hydroxyacyl-CoA dehydrogenase (1.1.1.35|1.1.1.211), EC 2.3.1.16
   (R)-3-hydroxy-(7Z)-dodecenoyl-CoA + NAD(1-) => 3-oxo-(7Z)-dodecenoyl-CoA + H+ + NADH(2-)  (peroxisome)
   Genes: KAE8349246.1 or KAE8350662.1 or KAE8348834.1

1129. 3-ketoacyl-CoA thiolase (2.3.1.16)
   3-oxo-(7Z)-dodecenoyl-CoA + coenzyme A(4-) + 2 H+ => (5Z)-decenoyl-CoA + acetyl-CoA(4-)  (peroxisome)
   Genes: KAE8349246.1 or KAE8350662.1 or KAE8348834.1

1130. acyl-CoA oxidase (1.3.3.6)
   (5Z)-decenoyl-CoA + dioxygen => (2E,5Z)-decadienoyl-CoA + hydrogen peroxide + 2 H+  (peroxisome)
   Genes: KAE8353479.1

1131. enoyl-CoA hydratase (4.2.1.17|4.2.1.74), EC 1.1.1.35, 2.3.1.16
   (2E,5Z)-decadienoyl-CoA + water + 2 H+ => (R)-3-hydroxy-(5Z)-decenoyl-CoA  (peroxisome)
   Genes: KAE8349246.1 or KAE8350662.1 or KAE8348834.1

1132. 3-hydroxyacyl-CoA dehydrogenase (1.1.1.35|1.1.1.211), EC 2.3.1.16
   (R)-3-hydroxy-(5Z)-decenoyl-CoA + NAD(1-) => 3-oxo-(5Z)-decenoyl-CoA + 3 H+ + NADH(2-)  (peroxisome)
   Genes: KAE8349246.1 or KAE8350662.1 or KAE8348834.1

1133. 3-ketoacyl-CoA thiolase (2.3.1.16)
   3-oxo-(5Z)-decenoyl-CoA + coenzyme A(4-) => (3Z)-octenoyl-CoA + acetyl-CoA(4-)  (peroxisome)
   Genes: KAE8349246.1 or KAE8350662.1 or KAE8348834.1

1134. Delta3-Delta2-enoyl-CoA isomerase (5.3.3.8)
   (3Z)-octenoyl-CoA <=> (2E)-octenoyl-CoA  (peroxisome)
   Genes: KAE8350431.1 or KAE8354786.1

1135. adipate-CoA ligase (6.2.1.-)
   adipate(2-) + ATP(4-) + coenzyme A(4-) => adipoyl-CoA(5-) + AMP(2-) + diphosphate(3-)  (peroxisome)

1136. Succinate--adipate CoA-transferase
   adipate(2-) + succinyl-CoA <=> adipoyl-CoA(5-) + succinate(2-)  (peroxisome)
   Genes: KAE8350644.1

1137. long-chain-fatty-acid:CoA ligase (AMP-forming) (6.2.1.3)
   (9Z)-myristoleate + ATP(4-) + coenzyme A(4-) => (9Z)-tetradecenoyl-CoA + AMP(2-) + diphosphate(3-)  (peroxisome)
   Genes: KAE8348598.1 or KAE8349095.1

1138. acyl-CoA oxidase (1.3.3.6)
   (9Z)-tetradecenoyl-CoA + dioxygen => (2E,9Z)-tetradecadienoyl-CoA + hydrogen peroxide + 2 H+  (peroxisome)
   Genes: KAE8353479.1

1139. enoyl-CoA hydratase (4.2.1.17|4.2.1.74), EC 1.1.1.35, 2.3.1.16
   (2E,9Z)-tetradecadienoyl-CoA + water => (R)-3-hydroxy-(9Z)-tetradecenoyl-CoA  (peroxisome)
   Genes: KAE8349246.1 or KAE8350662.1 or KAE8348834.1

1140. long-chain-fatty-acid---CoA ligase (6.2.1.3)
   arachidate + ATP(4-) + coenzyme A(4-) => AMP(2-) + icosanoyl-CoA(4-) + diphosphate(3-)  (peroxisome)
   Genes: KAE8348598.1 or KAE8349095.1

1141. long-chain-fatty-acid---CoA ligase (6.2.1.3)
   ATP(4-) + behenate + coenzyme A(4-) => AMP(2-) + behenoyl-CoA(4-) + diphosphate(3-)  (peroxisome)
   Genes: KAE8348598.1 or KAE8349095.1

1142. long-chain-fatty-acid:CoA ligase (AMP-forming) (6.2.1.3)_0_1_1_1_1_0_1_1_1_1_0_1_1_1_1_0_1_1_1_1_0_1_1_1_1
   ATP(4-) + coenzyme A(4-) + dodecanoate => AMP(2-) + dodecanoyl-CoA + diphosphate(3-)  (peroxisome)
   Genes: KAE8348598.1 or KAE8349095.1

1143. adenosine-3'.5'-bisphosphate 3'-phosphohydrolase (3.1.3.7)
   water + adenosine 3',5'-bismonophosphate(4-) => AMP(2-) + hydrogenphosphate  (peroxisome)
   Genes: KAE8354440.1 or KAE8356436.1

1144. acyl-CoA oxidase (1.3.3.6)
   decanoyl-CoA + dioxygen => (2E)-decenoyl-CoA + hydrogen peroxide  (peroxisome)
   Genes: KAE8353479.1

1145. acyl-CoA oxidase (1.3.3.6)
   dioxygen + octanoyl-CoA(4-) => (2E)-octenoyl-CoA + hydrogen peroxide  (peroxisome)
   Genes: KAE8353479.1

1146. long-chain alcohol oxidase (1.1.3.20)
   dodecan-1-ol + dioxygen => dodecanal + hydrogen peroxide  (endoplasmic reticulum)
   Genes: KAE8355990.1

1147. methanol:hydrogen-peroxide oxidoreductase (1.11.1.6|1.11.1.7|1.11.1.21)
   hydrogen peroxide + methanol => formaldehyde + 2 water  (peroxisome)
   Genes: KAE8354754.1

1148. sterol estarase (3.1.1.13)
   episterol ester + water => 9xi-episterol + fatty acid  (cytosol)
   Genes: KAE8351415.1

1149. sterol estarase (3.1.1.13)
   ergosterol ester + water => ergosterol + fatty acid  (cytosol)
   Genes: KAE8351415.1

1150. sterol estarase (3.1.1.13)
   fecosterol ester + water => fatty acid + fecosterol  (cytosol)
   Genes: KAE8351415.1

1151. sterol estarase (3.1.1.13)
   water + lanosterol ester => fatty acid + lanosterol  (cytosol)
   Genes: KAE8351415.1

1152. sterol estarase (3.1.1.13)
   water + zymosterol ester => fatty acid + zymosterol  (cytosol)
   Genes: KAE8351415.1

1153. triacylglycerol lipase (3.1.1.3)
   1,2-diacyl-sn-glycerol + water => 2-monoglyceride + fatty acid  (mitochondrion)
   Genes: KAE8351359.1

1154. artificial
   2-monoglyceride <=> 1-acylglycerol  (mitochondrion)

1155. 1-acylglycerol acylhydrolase (3.1.1.23)
   1-acylglycerol + water => fatty acid + glycerol  (mitochondrion)
   Genes: KAE8355295.1

1156. (5.3.3.5)
   fecosterol => 9xi-episterol  (endoplasmic reticulum)
   Genes: KAE8348964.1

1157. sterol O-acyltransferase (2.3.1.26)
   acyl-CoA + 9xi-episterol + 2 H+ => coenzyme A(4-) + episterol ester  (endoplasmic reticulum)
   Genes: KAE8352024.1

1158. D-Aspartate:oxygen oxidoreductase (deaminating) (1.4.3.1|1.4.3.15)
   D-aspartate zwitterion + water + dioxygen => hydrogen peroxide + ammonium + oxaloacetate(2-)  (peroxisome)
   Genes: KAE8350254.1

1159. guanosine:phosphate D-ribosyltransferase (2.4.2.1|2.4.2.15)
   guanosine + hydrogenphosphate => guanine + alpha-D-ribose 1-phosphate(2-)  (cytosol)
   Genes: KAE8348224.1

1160. Guanine aminohydrolase (3.5.4.3)
   guanine + water + H+ => ammonium + 9H-xanthine  (cytosol)
   Genes: KAE8355088.1

1161. Deoxyguanosine:orthophosphate ribosyltransferase (2.4.2.1|2.4.2.4)
   2'-deoxyguanosine + hydrogenphosphate => 2-deoxy-alpha-D-ribose 1-phosphate(2-) + guanine  (cytosol)
   Genes: KAE8348224.1

1162. riboflavin-5-phosphate phosphohydrolase (3.1.3.2), EC 3.1.3.102
   FMN(3-) + water => hydrogenphosphate + riboflavin(1-)  (extracellular)
   Genes: KAE8351361.1

1163. Sphingomyelin cholinephosphohydrolase (3.1.4.12)
   water + sphingomyelin 26 => ceramide C (C26) + choline phosphate(1-)  (cytosol)
   Genes: KAE8354800.1

1164. Sphingomyelin cholinephosphohydrolase (3.1.4.12)
   water + sphingomyelin 24 => ceramide C (C24) + choline phosphate(1-)  (cytosol)
   Genes: KAE8354800.1

1165. Alpha-glucosidase, EC 3.2.1.20
   water + maltotriose => alpha-D-glucose + maltose  (cytosol)
   Genes: KAE8355353.1

1166. (3.2.1.21)
   water + maltose => 2 alpha-D-glucose  (cytosol)
   Genes: KAE8349450.1

1167. sucrose glucohydrolase (3.2.1.20|3.2.1.26|3.2.1.48|3.2.1.10)
   water + sucrose => D-fructose + alpha-D-glucose  (cytosol)
   Genes: KAE8351188.1 or KAE8352513.1

1168. sucrose glucohydrolase (3.2.1.20|3.2.1.26|3.2.1.48|3.2.1.10)
   water + sucrose => D-fructose + alpha-D-glucose  (extracellular)
   Genes: KAE8351188.1 or KAE8352513.1

1169. cellobiose glucosidase (3.2.1.21)
   cellobiose + water => 2 alpha-D-glucose  (cytosol)
   Genes: KAE8349450.1

1170. Lactose galactohydrolase (3.2.1.23|3.2.1.108)
   water + alpha-lactose => D-galactopyranose + alpha-D-glucose  (cytosol)
   Genes: KAE8351357.1

1171. cellulase (3.2.1.4)
   cellulose + water => cellodextrin + 2 H+  (extracellular)
   Genes: KAE8354265.1

1172. cellobiohydrolase (3.2.1.91)
   cellodextrin + water => cellobiose  (extracellular)
   Genes: KAE8348364.1

1173. 1.3-D-Glucan glucanohydrolase (3.2.1.58)
   (1->3)-beta-D-glucan + water => alpha-D-glucose  (extracellular)
   Genes: KAE8355097.1

1174. xylanase (3.2.1.8)
   xylan + water => D-xylose  (extracellular)
   Genes: KAE8354988.1

1175. Acetamide amidohydrolase (3.5.1.4)
   acetamide + water => acetate + ammonium  (cytosol)
   Genes: KAE8353741.1

1176. 2-phenylacetamide amidohydrolase (3.5.1.4)
   water + 2-phenylacetamide => ammonium + phenylacetate  (cytosol)
   Genes: KAE8353741.1

1177. Formamide amidohydrolase (3.5.1.49)
   formamide + water => formate + ammonium  (cytosol)
   Genes: KAE8356588.1

1178. urea-1-carboxylate amidohydrolase (3.5.1.54), EC 6.3.4.6
   urea-1-carboxylate + water + 3 H+ => 2 carbon dioxide + 2 ammonium  (cytosol)
   Genes: KAE8353365.1

1179. Agmatine amidinohydrolase (3.5.3.11)
   agmatinium(2+) + water => putrescine + Urea  (cytosol)
   Genes: KAE8350688.1 or KAE8350480.1

1180. Cytosine aminohydrolase (3.5.4.1)
   cytosine + water + H+ => ammonium + uracil  (cytosol)
   Genes: KAE8352081.1

1181. deoxycytidine aminohydrolase (3.5.4.5)
   2'-deoxycytidine + water + H+ => 2'-deoxyuridine + ammonium  (cytosol)
   Genes: KAE8355859.1

1182. deoxyuridine:orthophosphate 2-deoxy-D-ribosyltransferase (2.4.2.1|2.4.2.2|2.4.2.3|2.4.2.4)
   2'-deoxyuridine + hydrogenphosphate => 2-deoxy-alpha-D-ribose 1-phosphate(2-) + uracil  (cytosol)
   Genes: KAE8348224.1

1183. alpha-Aminopropiononitrile aminohydrolase (3.5.5.1)
   alpha-aminopropionitrile + 2 water + H+ => L-alanine zwitterion + ammonium  (cytosol)
   Genes: KAE8353767.1

1184. gamma-Amino-gamma-cyanobutanoate aminohydrolase (3.5.5.1)
   gamma-amino-gamma-cyanobutanoate + 2 water => L-glutamate + ammonium  (cytosol)
   Genes: KAE8353767.1

1185. 3-Sulfo-L-alanine carboxy-lyase (taurine-forming) (4.1.1.15)
   H+ + L-cysteate(1-) => carbon dioxide + taurine zwitterion  (cytosol)
   Genes: KAE8354962.1

1186. Oxalate carboxy-lyase (4.1.1.2)
   H+ + oxalate(2-) => carbon dioxide + formate  (cytosol)
   Genes: KAE8351985.1

1187. benzoylformate carboxy-lyase (benzaldehyde-forming) (4.1.1.7)
   H+ + phenylglyoxylate => benzaldehyde + carbon dioxide  (cytosol)
   Genes: KAE8356762.1

1188. proton leakage
   H+ (hi[m]) => H+ (h[m])  (mitochondrion)

1189. artificial 0 1 1 1 1 0 1 1 1 1 0 1 1 1 1 0 1 1 1 1 0 1 1 1 1
   2.52112 cholesterol => cholesterol 1g  (endoplasmic reticulum)

1190. xylitol:NADP+ oxidoreductase (1.1.1.307), EC 1.1.1.21
   H+ + NADPH(4-) + D-xylose => NADP(3-) + xylitol  (cytosol)
   Genes: KAE8351158.1

1191. pyridoxine:oxygen oxidoreductase (deaminating) (1.1.3.12|1.4.3.5)
   dioxygen + pyridoxine => hydrogen peroxide + pyridoxal  (cytosol)
   Genes: KAE8349625.1

1192. long-chain alcohol oxidase (1.1.3.20)
   hexadecan-1-ol + dioxygen => hydrogen peroxide + hexadecanal  (cytosol)
   Genes: KAE8355990.1

1193. torulene:oxygen 4'.5'-oxidoreductase (bond-cleaving) (1.13.11.59)
   dioxygen + torulene => 3-methyl-2-butenal + 4'-apo-beta-carotenal  (cytosol)
   Genes: KAE8355624.1

1194. (S)-lactate:oxygen 2-oxidoreductase (decarboxylating) (1.13.12.4)
   (S)-lactate + dioxygen => acetate + carbon dioxide + water  (cytosol)
   Genes: KAE8351360.1

1195. phenol.NADPH:oxogen oxidoreductase (2-hydroxylating) (1.14.13.7)
   H+ + NADPH(4-) + dioxygen + Phenol => Catechol + water + NADP(3-)  (cytosol)
   Genes: KAE8351577.1

1196. alkene monooxygenase (AMO) (1.14.14.-)
   H+ + NADPH(4-) + hexadecane + dioxygen => water + NADP(3-) + hexadecan-1-ol  (cytosol)

1197. primary-amine oxidase (1.4.3.21)
   trimethylenediaminium(2+) + water + dioxygen => 3-aminopropanal + hydrogen peroxide + H+ + ammonium  (cytosol)
   Genes: KAE8349131.1 or KAE8356142.1

1198. Pyridoxamine:oxygen oxidoreductase (deaminating) (1.4.3.5)
   water + dioxygen + pyridoxaminium(1+) => hydrogen peroxide + ammonium + pyridoxal  (cytosol)
   Genes: KAE8349625.1

1199. spermidine:oxygen oxidoreductase (spermidine-forming) (1.5.3.16|1.5.3.17)
   water + dioxygen + spermine(4+) => 3-aminopropanal + hydrogen peroxide + H+ + spermidine(3+)  (cytosol)
   Genes: KAE8350496.1

1200. D-Aspartate:oxygen oxidoreductase (deaminating) (1.4.3.1|1.4.3.15)
   D-aspartate zwitterion + water + dioxygen => hydrogen peroxide + ammonium + oxaloacetate(2-)  (cytosol)
   Genes: KAE8350254.1

1201. D-alanine:oxygen oxidoreductase (deaminating) (1.4.3.3|1.4.3.19)
   D-alanine zwitterion + water + dioxygen => hydrogen peroxide + ammonium + pyruvate  (cytosol)
   Genes: KAE8356241.1